# Glycine, serine and threonine metabolism - Corynebacterium cystitidis
KEGG pathway ccys00260
Organism: Corynebacterium cystitidis (Prokaryotes > Bacteria > Actinomycetota > Corynebacterium)
Projected from a reference pathway through KEGG orthologs, so not all of it need apply to this organism.
Class: Metabolism > Amino acid metabolism

Serine is derived from 3-phospho-D-glycerate, an intermediate of glycolysis, and glycine is derived from serine. Threonine is an essential amino acid, which animals cannot synthesize. In bacteria and plants, threonine is derived from aspartate.

Threonine biosynthesis, aspartate => homoserine => threonine (module M00018, complete in this genome)
Step 1: L-Aspartate => 4-Phospho-L-aspartate. ATP + L-Aspartate <=> ADP + 4-Phospho-L-aspartate (R00480, EC 2.7.2.4). Catalysed by aspartate kinase: lysC (SAMEA4530656_2341).
Step 2: 4-Phospho-L-aspartate => L-Aspartate 4-semialdehyde. L-Aspartate 4-semialdehyde + Orthophosphate + NADP+ <=> 4-Phospho-L-aspartate + NADPH + H+ (R02291, EC 1.2.1.11). Catalysed by aspartate-semialdehyde dehydrogenase: asd (SAMEA4530656_2340).
Step 3: L-Aspartate 4-semialdehyde <=> L-Homoserine. L-Homoserine + NAD+ <=> L-Aspartate 4-semialdehyde + NADH + H+ (R01773, EC 1.1.1.3). Catalysed by homoserine dehydrogenase: hom (SAMEA4530656_1370). Alternatively: L-Homoserine + NADP+ <=> L-Aspartate 4-semialdehyde + NADPH + H+ (R01775, EC 1.1.1.3). Catalysed by homoserine dehydrogenase: hom.
Step 4: L-Homoserine => O-Phospho-L-homoserine. ATP + L-Homoserine <=> ADP + O-Phospho-L-homoserine (R01771, EC 2.7.1.39). Catalysed by homoserine kinase: thrB (SAMEA4530656_1369).
Step 5: O-Phospho-L-homoserine => L-Threonine. O-Phospho-L-homoserine + H2O <=> L-Threonine + Orthophosphate (R01466, EC 4.2.3.1). Catalysed by threonine synthase: thrC (SAMEA4530656_0653).

Serine biosynthesis, glycerate-3P => serine (module M00020, complete in this genome)
Step 1: 3-Phospho-D-glycerate <=> 3-Phosphonooxypyruvate. 3-Phospho-D-glycerate + NAD+ <=> 3-Phosphonooxypyruvate + NADH + H+ (R01513, EC 1.1.1.95). Catalysed by D-3-phosphoglycerate dehydrogenase / 2-oxoglutarate reductase: serA (SAMEA4530656_1298).
Step 2: 3-Phosphonooxypyruvate <=> O-Phospho-L-serine. O-Phospho-L-serine + 2-Oxoglutarate <=> 3-Phosphonooxypyruvate + L-Glutamate (R04173, EC 2.6.1.52). Catalysed by phosphoserine aminotransferase: serC (SAMEA4530656_1667).
Step 3: O-Phospho-L-serine => L-Serine. O-Phospho-L-serine + H2O <=> L-Serine + Orthophosphate (R00582, EC 3.1.3.3). Catalysed by phosphoserine phosphatase: serB_1 (SAMEA4530656_0316).

Glycine cleavage system (module M00621, complete in this genome)
Step 1: Glycine + Lipoylprotein <=> [Protein]-S8-aminomethyldihydrolipoyllysine + CO2 (R03425, EC 1.4.4.2). Catalysed by glycine cleavage system P protein (glycine dehydrogenase): gcvP (SAMEA4530656_0690).
Step 2: [Protein]-S8-aminomethyldihydrolipoyllysine + Tetrahydrofolate <=> Dihydrolipoylprotein + 5,10-Methylenetetrahydrofolate + Ammonia (R04125, EC 2.1.2.10). Catalysed by glycine cleavage system T protein (aminomethyltransferase): gcvT (SAMEA4530656_0689).
Step 3: Dihydrolipoylprotein => Lipoylprotein. Dihydrolipoylprotein + NAD+ <=> Lipoylprotein + NADH + H+ (R03815, EC 1.8.1.4). Catalysed by dihydrolipoyl dehydrogenase: lpd (SAMEA4530656_2245).
Step 4: From the substrate of step 2: Glycine + Tetrahydrofolate => Ammonia + 5,10-Methylenetetrahydrofolate. Glycine + Tetrahydrofolate + NAD+ <=> 5,10-Methylenetetrahydrofolate + Ammonia + CO2 + NADH + H+ (R01221, EC 1.4.1.27). Catalysed by glycine cleavage system P protein (glycine dehydrogenase): gcvP; dihydrolipoyl dehydrogenase: lpd; glycine cleavage system T protein (aminomethyltransferase): gcvT; glycine cleavage system H protein: gcvH (SAMEA4530656_0688).

Further reactions
Glycine <=> L-Serine. 5,10-Methylenetetrahydrofolate + Glycine + H2O <=> Tetrahydrofolate + L-Serine (R00945, EC 2.1.2.1). Catalysed by glycine hydroxymethyltransferase: glyA1 (SAMEA4530656_1503).
L-Serine => Pyruvate. L-Serine <=> Pyruvate + Ammonia (R00220, EC 4.3.1.19). Catalysed by threonine dehydratase: ilvA (SAMEA4530656_0761).
L-Threonine => 2-Oxobutanoate. L-Threonine <=> 2-Oxobutanoate + Ammonia (R00996, EC 4.3.1.19). Catalysed by threonine dehydratase: ilvA.
L-Serine => L-Tryptophan. L-Serine + Indoleglycerol phosphate <=> L-Tryptophan + D-Glyceraldehyde 3-phosphate + H2O (R02722, EC 4.2.1.20). Catalysed by tryptophan synthase alpha chain: trpA (SAMEA4530656_2628); tryptophan synthase beta chain: trpB1 (SAMEA4530656_1843), trpB (SAMEA4530656_2629).
D-Glycerate => 2-Phospho-D-glycerate. D-Glycerate + ATP <=> 2-Phospho-D-glycerate + ADP (R08572, EC 2.7.1.165). Catalysed by glycerate 2-kinase: glxK_1 (SAMEA4530656_0797), glxK_2 (SAMEA4530656_0874).
2-Phospho-D-glycerate <=> 3-Phospho-D-glycerate (R01518, EC 5.4.2.11). Catalysed by 2,3-bisphosphoglycerate-dependent phosphoglycerate mutase: gpmA (SAMEA4530656_2185).

Modules complete in this genome
Serine biosynthesis, glycerate-3P => serine (M00020)
Threonine biosynthesis, aspartate => homoserine => threonine (M00018)
Glycine cleavage system (M00621)
